A KEGG organism pathway
Organism: Poriferisphaera corsica (Prokaryotes > Bacteria > Planctomycetota > Poriferisphaera)
The steps and any description are KEGG's general ones. This genome's genes are matched to them by orthology.

Reaction sequence 1 (genes listed for only part of it)
(1) Propanoyl-CoA => (S)-Methylmalonyl-CoA. Reaction R01859. No gene is listed for this step.
(2) (S)-Methylmalonyl-CoA <=> (R)-Methylmalonyl-CoA. (R)-Methylmalonyl-CoA <=> (S)-Methylmalonyl-CoA (R02765, EC 5.1.99.1). Catalysed by methylmalonyl-CoA/ethylmalonyl-CoA epimerase: KS4_34700.
(3) (R)-Methylmalonyl-CoA <=> Succinyl-CoA (R00833, EC 5.4.99.2). Catalysed by methylmalonyl-CoA mutase, N-terminal domain: scpA_2 (KS4_34710); methylmalonyl-CoA mutase, C-terminal domain: scpA_3 (KS4_34730).

Further reactions
  (Z)-But-2-ene-1,2,3-tricarboxylate <=> (2S,3R)-3-Hydroxybutane-1,2,3-tricarboxylate. (2S,3R)-3-Hydroxybutane-1,2,3-tricarboxylate <=> (Z)-But-2-ene-1,2,3-tricarboxylate + H2O (R04425, EC 4.2.1.99). Catalysed by aconitate hydratase A / 2-methylisocitrate dehydratase: acn (KS4_27080).
  Propanoyl-CoA <=> Propionyladenylate. Propionyladenylate + CoA <=> AMP + Propanoyl-CoA (R00926, EC 6.2.1.1). Catalysed by acetyl-CoA synthetase: acsA (KS4_08490).
  Propionyladenylate <=> Propanoate. ATP + Propanoate <=> Diphosphate + Propionyladenylate (R01354, EC 6.2.1.1). Catalysed by acetyl-CoA synthetase: acsA.
  Propanoyl phosphate <=> Propanoyl-CoA. Propanoyl-CoA + Orthophosphate <=> Propanoyl phosphate + CoA (R00921, EC 2.3.1.8). Catalysed by putative phosphotransacetylase: pduL (KS4_19720).
  Propanoyl-CoA => Succinyl-CoA. Propanoyl-CoA + Succinate <=> Succinyl-CoA + Propanoate (R11773, EC 2.8.3.27). Catalysed by propionyl-CoA:succinyl-CoA transferase: scpC (KS4_34640).
  Enzyme N6-(dihydrolipoyl)lysine => Enzyme N6-(lipoyl)lysine. Enzyme N6-(dihydrolipoyl)lysine + NAD+ <=> Enzyme N6-(lipoyl)lysine + NADH + H+ (R07618, EC 1.8.1.4). Catalysed by dihydrolipoyl dehydrogenase: lpd_1 (KS4_29920), lpd_2 (KS4_36940).
  Propanoate <=> Propanoyl phosphate. ATP + Propanoate <=> ADP + Propanoyl phosphate (R01353, EC 2.7.2.1). Catalysed by acetate kinase: ackA (KS4_19690).
  Acetyl-CoA => Malonyl-CoA. ATP + Acetyl-CoA + HCO3- <=> ADP + Orthophosphate + Malonyl-CoA (R00742, EC 6.4.1.2). Catalysed by acetyl-CoA carboxylase, biotin carboxylase subunit: accC (KS4_22860); acetyl-CoA carboxylase carboxyl transferase subunit alpha: accA (KS4_16750); acetyl-CoA carboxylase carboxyl transferase subunit beta: accD (KS4_10270); acetyl-CoA carboxylase biotin carboxyl carrier protein: accB (KS4_22870).
  Malonyl-CoA <=> Acetyl-CoA. Malonyl-CoA + Pyruvate <=> Acetyl-CoA + Oxaloacetate (R00353, EC 2.1.3.1). Catalysed by methylmalonyl-CoA carboxyltransferase 12S subunit: KS4_34690.
  (S)-Methylmalonyl-CoA => Propanoyl-CoA. (S)-Methylmalonyl-CoA <=> Propanoyl-CoA + CO2 (R00923, EC 4.1.1.-). Catalysed by methylmalonyl-CoA decarboxylase: scpB_2 (KS4_31040), scpB_3 (KS4_31050).
  Succinate <=> Succinyl-CoA. ATP + Succinate + CoA <=> ADP + Orthophosphate + Succinyl-CoA (R00405, EC 6.2.1.5). Catalysed by succinyl-CoA synthetase alpha subunit: sucD_1 (KS4_15180); succinyl-CoA synthetase beta subunit: sucC (KS4_17760).
  2-Hydroxybutanoic acid <=> 2-Oxobutanoate. 2-Hydroxybutanoic acid + NAD+ <=> 2-Oxobutanoate + NADH + H+ (R01000, EC 1.1.1.27). Catalysed by L-lactate dehydrogenase: ldhP (KS4_19610).
  Methylglyoxal => Hydroxyacetone. Methylglyoxal + NADH + H+ <=> Hydroxyacetone + NAD+ (R10718, EC 1.1.1.-). Catalysed by methylglyoxal reductase: yhdN_5 (KS4_33020).

This pathway is Propanoate metabolism - Poriferisphaera corsica.
KEGG pathway pcor00640
Class: Metabolism > Carbohydrate metabolism
